Fatty acid beta-oxidation in Rhizobium aethiopicum

Class: Lipid metabolism. Proteins placed by automatic annotation (unreviewed entries).

Member: 3-hydroxyacyl-CoA dehydrogenase (EC 1.1.1.35). Genes: GGD53_004983 (A0A7W6QC35)
  a (3S)-3-hydroxyacyl-CoA + NAD(+) = a 3-oxoacyl-CoA + NADH + H(+) [RHEA:22432]
